UMP biosynthesis via de novo pathway in Nocardia otitidiscaviarum

Class: Pyrimidine metabolism. Proteins placed by automatic annotation (unreviewed entries).

Sub-pathway: (S)-dihydroorotate from bicarbonate
Step 1 of 3: carbamoyl-phosphate synthase (glutamine-hydrolyzing) (EC 6.3.5.5); glutaminase (EC 3.5.1.2). Genes: carA (NCTC1934_04504, A0A378YUP4)
  hydrogencarbonate + L-glutamine + 2 ATP + H2O = carbamoyl phosphate + L-glutamate + 2 ADP + phosphate + 2 H(+) [RHEA:18633]
  L-glutamine + H2O = L-glutamate + NH4(+) [RHEA:15889]
Step 1 of 3: carbamoyl-phosphate synthase (glutamine-hydrolyzing) (EC 6.3.5.5); carbamoyl-phosphate synthase (ammonia) (EC 6.3.4.16). Genes: carB (NCTC1934_04505, A0A378YWF8)
  hydrogencarbonate + L-glutamine + 2 ATP + H2O = carbamoyl phosphate + L-glutamate + 2 ADP + phosphate + 2 H(+) [RHEA:18633]
  hydrogencarbonate + NH4(+) + 2 ATP = carbamoyl phosphate + 2 ADP + phosphate + 2 H(+) [RHEA:18029]
Step 2 of 3: aspartate carbamoyltransferase (EC 2.1.3.2). Genes: pyrB (NCTC1934_04501, A0A378YVR1)
  carbamoyl phosphate + L-aspartate = N-carbamoyl-L-aspartate + phosphate + H(+) [RHEA:20013]
Step 3 of 3: dihydroorotase (EC 3.5.2.3). Genes: pyrC (NCTC1934_04502, A0A378YWJ8)
  (S)-dihydroorotate + H2O = N-carbamoyl-L-aspartate + H(+) [RHEA:24296]

Sub-pathway: orotate from (S)-dihydroorotate (quinone route)
Step 1 of 1: dihydroorotate dehydrogenase (quinone) (EC 1.3.5.2). Genes: pyrD (NCTC1934_05985, A0A379JJG2)
  (S)-dihydroorotate + a quinone = orotate + a quinol [RHEA:30187]

Sub-pathway: UMP from orotate
Step 1 of 2: orotate phosphoribosyltransferase (EC 2.4.2.10). Genes: pyrE (NCTC1934_01390, A0A378YCG2)
  orotidine 5'-phosphate + diphosphate = orotate + 5-phospho-alpha-D-ribose 1-diphosphate [RHEA:10380]
Step 2 of 2: orotidine-5'-phosphate decarboxylase (EC 4.1.1.23). Genes: pyrF (NCTC1934_04506, A0A378YWS1), pyrF (NCTC1934_06944, A0A379JMD1)
  orotidine 5'-phosphate + H(+) = UMP + CO2 [RHEA:11596]
